Tyrosine metabolism - Microbacterium wangruii
KEGG pathway mwn00350
Organism: Microbacterium wangruii (Prokaryotes > Bacteria > Actinomycetota > Microbacterium)
The steps and any description are KEGG's general ones. This genome's genes are matched to them by orthology.
Only part of this genome's gene assignments is listed here.
Class: Metabolism > Amino acid metabolism

[Reactions]
  L-Tyrosine <=> 3-(4-Hydroxyphenyl)pyruvate. L-Tyrosine + 2-Oxoglutarate <=> 3-(4-Hydroxyphenyl)pyruvate + L-Glutamate (R00734, EC 2.6.1.1). Catalysed by aspartate aminotransferase: QNO26_03200.
  2-Hydroxy-5-carboxymethylmuconate semialdehyde <=> 5-Carboxymethyl-2-hydroxymuconate. 2-Hydroxy-5-carboxymethylmuconate semialdehyde + NAD+ + H2O <=> 5-Carboxymethyl-2-hydroxymuconate + NADH + H+ (R04418, EC 1.2.1.60). Catalysed by 5-carboxymethyl-2-hydroxymuconic-semialdehyde dehydrogenase: hpaE (QNO26_12005).
  3,4-Dihydroxyphenylethyleneglycol <=> 3,4-Dihydroxymandelaldehyde. 3,4-Dihydroxyphenylethyleneglycol + NAD+ <=> 3,4-Dihydroxymandelaldehyde + NADH + H+ (R04880, EC 1.1.1.1). Catalysed by acetaldehyde dehydrogenase / alcohol dehydrogenase: adhE (QNO26_09060).
